Organism: Zapornia atra. Proteins placed by automatic annotation (unreviewed entries).

Sub-pathway: 5-amino-1-(5-phospho-D-ribosyl)imidazole from N(2)-formyl-N(1)-(5-phospho-D-ribosyl)glycinamide
Step 2 of 2: phosphoribosylformylglycinamidine cyclo-ligase (EC 6.3.3.1); phosphoribosylamine--glycine ligase (EC 6.3.4.13); phosphoribosylglycinamide formyltransferase 1 (EC 2.1.2.2). Genes: Gart (ZAPATR_R04876, A0A7L3G0T8)
  2-formamido-N(1)-(5-O-phospho-beta-D-ribosyl)acetamidine + ATP = 5-amino-1-(5-phospho-beta-D-ribosyl)imidazole + ADP + phosphate + H(+) [RHEA:23032]
  5-phospho-beta-D-ribosylamine + glycine + ATP = N(1)-(5-phospho-beta-D-ribosyl)glycinamide + ADP + phosphate + H(+) [RHEA:17453]
  N(1)-(5-phospho-beta-D-ribosyl)glycinamide + (6R)-10-formyltetrahydrofolate = N(2)-formyl-N(1)-(5-phospho-beta-D-ribosyl)glycinamide + (6S)-5,6,7,8-tetrahydrofolate + H(+) [RHEA:15053]

Sub-pathway: 5-amino-1-(5-phospho-D-ribosyl)imidazole-4-carboxamide from 5-amino-1-(5-phospho-D-ribosyl)imidazole-4-carboxylate
Step 2 of 2: adenylosuccinate lyase (EC 4.3.2.2). Genes: Adsl (ZAPATR_R11527, A0A7L3FFY5)
  N(6)-(1,2-dicarboxyethyl)-AMP = fumarate + AMP [RHEA:16853]
  (2S)-2-[5-amino-1-(5-phospho-beta-D-ribosyl)imidazole-4-carboxamido]succinate = 5-amino-1-(5-phospho-beta-D-ribosyl)imidazole-4-carboxamide + fumarate [RHEA:23920]

Sub-pathway: IMP from 5-formamido-1-(5-phospho-D-ribosyl)imidazole-4-carboxamide
Step 1 of 1: IMP cyclohydrolase (EC 3.5.4.10); phosphoribosylaminoimidazolecarboxamide formyltransferase (EC 2.1.2.3). Genes: Atic (ZAPATR_R06415, A0A7L3FVS9)
  IMP + H2O = 5-formamido-1-(5-phospho-D-ribosyl)imidazole-4-carboxamide [RHEA:18445]
  (6R)-10-formyltetrahydrofolate + 5-amino-1-(5-phospho-beta-D-ribosyl)imidazole-4-carboxamide = 5-formamido-1-(5-phospho-D-ribosyl)imidazole-4-carboxamide + (6S)-5,6,7,8-tetrahydrofolate [RHEA:22192]
  10-formyldihydrofolate + 5-amino-1-(5-phospho-beta-D-ribosyl)imidazole-4-carboxamide = 5-formamido-1-(5-phospho-D-ribosyl)imidazole-4-carboxamide + 7,8-dihydrofolate [RHEA:59144]

Not placed at a step:
Other members. Genes: Airc (ZAPATR_R02257, A0A7L3FKM3)

Pathway: IMP biosynthesis via de novo pathway (purine metabolism) in Zapornia atra.
